Pyridoxal 5'-phosphate salvage in Megaselia scalaris

Class: Cofactor metabolism. Proteins placed by automatic annotation (unreviewed entries).

Other members. Genes: MESCA012008 (T1H5M5)
